# Ubiquinone and other terpenoid-quinone biosynthesis - Flavobacterium alkalisoli
KEGG pathway fak00130
Organism: Flavobacterium alkalisoli (Prokaryotes > Bacteria > Bacteroidota > Flavobacterium)
Derived from the reference map by orthology, which does not show that the pathway is active here.
Class: Metabolism > Metabolism of cofactors and vitamins

Menaquinone biosynthesis, chorismate (+ polyprenyl-PP) => menaquinol (module M00116, partly present):
Step 1: Chorismate <=> Isochorismate (R01717, EC 5.4.4.2). Catalysed by isochorismate synthase: FUA48_10900.
Step 2: Isochorismate => 2-Succinyl-5-enolpyruvyl-6-hydroxy-3-cyclohexene-1-carboxylate. Isochorismate + 2-Oxoglutarate <=> 2-Succinyl-5-enolpyruvyl-6-hydroxy-3-cyclohexene-1-carboxylate + CO2 (R08165, EC 2.2.1.9). Catalysed by 2-succinyl-5-enolpyruvyl-6-hydroxy-3-cyclohexene-1-carboxylate synthase: menD (FUA48_13635).
Step 3: 2-Succinyl-5-enolpyruvyl-6-hydroxy-3-cyclohexene-1-carboxylate => (1R,6R)-6-Hydroxy-2-succinylcyclohexa-2,4-diene-1-carboxylate. Reaction R08166. No gene is listed for this step.
Step 4: (1R,6R)-6-Hydroxy-2-succinylcyclohexa-2,4-diene-1-carboxylate => 2-Succinylbenzoate. Reaction R04031. No gene is listed for this step.
Step 5: 2-Succinylbenzoate => 2-Succinylbenzoyl-CoA. ATP + 2-Succinylbenzoate + CoA <=> AMP + Diphosphate + 2-Succinylbenzoyl-CoA (R04030, EC 6.2.1.26). Catalysed by o-succinylbenzoate---CoA ligase: FUA48_12170.
Step 6: 2-Succinylbenzoyl-CoA <=> 1,4-Dihydroxy-2-naphthoyl-CoA. 2-Succinylbenzoyl-CoA <=> 1,4-Dihydroxy-2-naphthoyl-CoA + H2O (R07263, EC 4.1.3.36). Catalysed by naphthoate synthase: FUA48_13655.
Step 7: 1,4-Dihydroxy-2-naphthoyl-CoA => 1,4-Dihydroxy-2-naphthoate. 1,4-Dihydroxy-2-naphthoyl-CoA + H2O <=> 1,4-Dihydroxy-2-naphthoate + CoA (R07262, EC 3.1.2.28). Catalysed by 1,4-dihydroxy-2-naphthoyl-CoA hydrolase: FUA48_10895.
Step 8: 1,4-Dihydroxy-2-naphthoate + all-trans-Polyprenyl diphosphate => Demethylmenaquinol. all-trans-Polyprenyl diphosphate + 1,4-Dihydroxy-2-naphthoate <=> Demethylmenaquinol + Diphosphate + CO2 (R10757, EC 2.5.1.74). Catalysed by 1,4-dihydroxy-2-naphthoate polyprenyltransferase: menA (FUA48_13670).
Step 9: Demethylmenaquinol => Menaquinol. Demethylmenaquinol + S-Adenosyl-L-methionine <=> Menaquinol + S-Adenosyl-L-homocysteine (R09736, EC 2.1.1.163). Catalysed by demethylmenaquinone methyltransferase / 2-methoxy-6-polyprenyl-1,4-benzoquinol methylase: ubiE (FUA48_06585).

Further reactions:
  2-Methoxy-6-all-trans-polyprenyl-1,4-benzoquinol => 5-Methoxy-2-methyl-3-(all-trans-polyprenyl)benzene-1,4-diol. S-Adenosyl-L-methionine + 2-Methoxy-6-all-trans-polyprenyl-1,4-benzoquinol <=> S-Adenosyl-L-homocysteine + 5-Methoxy-2-methyl-3-(all-trans-polyprenyl)benzene-1,4-diol (R09737, EC 2.1.1.201). Catalysed by demethylmenaquinone methyltransferase / 2-methoxy-6-polyprenyl-1,4-benzoquinol methylase: ubiE.
  3-(4-Hydroxyphenyl)pyruvate => Homogentisate. 3-(4-Hydroxyphenyl)pyruvate + Oxygen <=> Homogentisate + CO2 (R02521, EC 1.13.11.27). Catalysed by 4-hydroxyphenylpyruvate dioxygenase: hppD (FUA48_04675).
  4-Hydroxybenzoyl-CoA => 4-Hydroxybenzoate. 4-Hydroxybenzoyl-CoA + H2O <=> 4-Hydroxybenzoate + CoA (R01301, EC 3.1.2.23). Catalysed by 4-hydroxybenzoyl-CoA thioesterase: FUA48_13795.
  2-Polyprenyl-6-methoxy-1,4-benzoquinone + S-Adenosyl-L-methionine <=> 2-Polyprenyl-3-methyl-6-methoxy-1,4-benzoquinone + S-Adenosyl-L-homocysteine (R08774). Catalysed by demethylmenaquinone methyltransferase / 2-methoxy-6-polyprenyl-1,4-benzoquinol methylase: ubiE.
